Organism: Lentilactobacillus otakiensis DSM 19908 = JCM 15040. Proteins placed by automatic annotation (unreviewed entries).

Sub-pathway: 7,8-dihydroneopterin triphosphate from GTP
Step 1 of 1: GTP cyclohydrolase I (EC 3.5.4.16); 2-amino-4-hydroxy-6-hydroxymethyldihydropteridine diphosphokinase (EC 2.7.6.3). Genes: folE (LOT_0330, S4NEY2)
  GTP + H2O = 7,8-dihydroneopterin 3'-triphosphate + formate + H(+) [RHEA:17473]
  6-hydroxymethyl-7,8-dihydropterin + ATP = (7,8-dihydropterin-6-yl)methyl diphosphate + AMP + H(+) [RHEA:11412]

Pathway: 7,8-dihydroneopterin triphosphate biosynthesis (cofactor biosynthesis) in Lentilactobacillus otakiensis DSM 19908 = JCM 15040.
